Glycerol degradation via glycerol kinase pathway in Schleiferilactobacillus perolens DSM 12744

Class: Polyol metabolism. Proteins placed by automatic annotation (unreviewed entries).

Sub-pathway: sn-glycerol 3-phosphate from glycerol
Step 1 of 1: glycerol kinase (EC 2.7.1.30). Genes: glpK (FD09_GL000016, A0A0R1NBH1), glpK (FD09_GL000256, A0A0R1NCS9)
  glycerol + ATP = sn-glycerol 3-phosphate + ADP + H(+) [RHEA:21644]
